Organism: Arabidopsis thaliana
Source: MapMan bin assignment (PLAZA 5.0)

Activity (15):
- AT1G10588 (Gibberellin-regulated family protein)
- AT1G22690 (Gibberellin-regulated family protein)
- AT2G14900 (Gibberellin-regulated family protein)
- AT2G18420 (Gibberellin-regulated family protein)
- AT2G30810 (Gibberellin-regulated family protein)
- AT2G39540 (Gibberellin-regulated family protein)
- AT3G10185 (Gibberellin-regulated family protein)
- AT5G14920 (Gibberellin-regulated family protein)
- AT5G59845 (Gibberellin-regulated family protein)
- GASA1 (GAST1 protein homolog 1)
- GASA2 (GAST1 protein homolog 2)
- GASA3 (GAST1 protein homolog 3)
- GASA4 (GAST1 protein homolog 4)
- GASA5 (GAST1 protein homolog 5)
- GASA6 (Gibberellin-regulated family protein)

Activity (6):
- AT1G11925 (Stigma-specific Stig1 family protein)
- AT1G50650 (Stigma-specific Stig1 family protein)
- AT1G50720 (Stigma-specific Stig1 family protein)
- AT4G26880 (Stigma-specific Stig1 family protein)
- AT5G55110 (Stigma-specific Stig1 family protein)
- GRI (Stigma-specific Stig1 family protein)

Activity (16):
- CLL2 (EPIDERMAL PATTERNING FACTOR-like protein)
- TMM (Leucine-rich repeat (LRR) family protein)
- ERL1 (ERECTA-like 1)
- ERL2 (ERECTA-like 2)
- AT3G13898 (EPIDERMAL PATTERNING FACTOR-like protein)
- CLL1 (allergen-like protein)
- AT1G80133 (EPIDERMAL PATTERNING FACTOR-like protein)
- RLP29 (receptor like protein 29)
- EPF2 (Putative membrane lipoprotein)
- EPF1 (epidermal patterning factor 1)
- ER
- AT5G10310 (EPIDERMAL PATTERNING FACTOR-like protein)
- STOMAGEN (stomagen)
- AT1G71866 (EPIDERMAL PATTERNING FACTOR-like protein)
- CHAL (allergen-like protein)
- AT4G37810 (EPIDERMAL PATTERNING FACTOR-like protein)

Activity (54):
RALFL30 LLG3 LRE AT5G24010 AT4G39110 FER AT2G39360 RALF23 RALFL13 AT2G23200 AT4G14020 RALFL3 RALFL20 AT5G61350 RALFL28 THE1 AT5G39000 AT5G59700 RALFL22 RALFL8 RALFL14 RALF1 RALFL33 RALFL29 RALFL26
RALFL9 RALFL34 HERK2 RALFL32 RALFL15 RALFL10 AT2G21480 RALFL5 RALFL24 RALFL18 RALFL7 LLG2 RALFL25 RALFL2 ANX2 RALFL31 RALFL16 LLG1 RALFL11 AT1G60913 RALFL4 RALFL21 AT5G38990 HERK1 ANX1
AT2G32885 RALFL12 RALFL19 RALFL6

Activity (5):
EC1.4, EC1.3, EC1.1, EC1.5, EC1.2

MapMan bin: Phytohormone action > signalling peptides > CRP (cysteine-rich-peptide) category
Identifier: 11.10.2
Parent bin: Phytohormone action > signalling peptides
Child terms with annotated genes: Phytohormone action > signalling peptides > CRP (cysteine-rich-peptide) category > GASA/GAST-peptide activity (15); Phytohormone action > signalling peptides > CRP (cysteine-rich-peptide) category > STIG1-peptide activity (6); Phytohormone action > signalling peptides > CRP (cysteine-rich-peptide) category > EPF/EPFL-peptide activity (16); Phytohormone action > signalling peptides > CRP (cysteine-rich-peptide) category > RALF/RALFL-peptide activity (54); Phytohormone action > signalling peptides > CRP (cysteine-rich-peptide) category > EC1-peptide activity (5)
